Protoporphyrin-IX biosynthesis in Actinacidiphila glaucinigra

Class: Porphyrin-containing compound metabolism. Proteins placed by automatic annotation (unreviewed entries).

Sub-pathway: 5-aminolevulinate from L-glutamyl-tRNA(Glu)
Step 1 of 2: glutamyl-tRNA reductase (EC 1.2.1.70). Genes: hemA (SAMN05216252_11518, A0A239K838)
  (S)-4-amino-5-oxopentanoate + tRNA(Glu) + NADP(+) = L-glutamyl-tRNA(Glu) + NADPH + H(+) [RHEA:12344]
Step 2 of 2: glutamate-1-semialdehyde 2,1-aminomutase (EC 5.4.3.8). Genes: hemL (SAMN05216252_11552, A0A239KBN7)
  (S)-4-amino-5-oxopentanoate = 5-aminolevulinate [RHEA:14265]

Sub-pathway: coproporphyrinogen-III from 5-aminolevulinate
Step 1 of 4: porphobilinogen synthase (EC 4.2.1.24). Genes: SAMN05216252_11521 (A0A239K7X2)
  2 5-aminolevulinate = porphobilinogen + 2 H2O + H(+) [RHEA:24064]
Step 4 of 4: uroporphyrinogen decarboxylase (EC 4.1.1.37). Genes: hemE (SAMN05216252_103308, A0A239C0N7)
  uroporphyrinogen III + 4 H(+) = coproporphyrinogen III + 4 CO2 [RHEA:19865]
